Oxidative phosphorylation in Kocuria marina subsp. indica

Class: Energy metabolism. Proteins placed by automatic annotation (unreviewed entries).

Member: cytochrome-c oxidase (EC 7.1.1.9). Genes: SAMN06296028_101279 (A0A1X7C632)
  4 Fe(II)-[cytochrome c] + O2 + 8 H(+)(in) = 4 Fe(III)-[cytochrome c] + 2 H2O + 4 H(+)(out) [RHEA:11436]
